Organism: Physcomitrium patens
Source: MapMan bin assignment (MapMan store resource 542)

Polymerase activities (28):
pp3c13_6840v3.1 pp3c12_4010v3.1 p60290|rpoc2_phypa pp3c20_2790v3.1 pp3c1_8170v3.1 pp3c19_7640v3.1 pp3c1_1000v3.1 pp3c3_26500v3.1 pp3c8_21700v3.1 pp3c11_16940v3.1 pp3c11_23140v3.1 pp3c5_15590v3.1 pp3c19_21450v3.1 pp3c1_14800v3.1 pp3c20_23490v3.1 pp3c26_6450v3.1 pp3c11_11830v3.1 p60288|rpoc1_phypa pp3c10_12300v3.1 pp3c3_26950v3.1 pp3c24_19950v3.1 pp3c24_18820v3.1 p60283|rpob_phypa pp3c1_18440v3.1 pp3c18_13570v3.1
pp3c23_15810v3.1 pp3c22_3530v3.1 pp3c4_27660v3.1

Transcriptional regulation (25):
pp3c7_3780v3.1, pp3s92_50v3.1, pp3c2_5110v3.1, pp3c11_22990v3.1, pp3c14_22334v3.1, pp3c16_9360v3.1, pp3c14_4440v3.1, pp3c24_12240v3.1, pp3c14_22330v3.1, pp3c15_12290v3.1, pp3c16_19160v3.1, pp3c22_840v3.1, pp3c22_18520v3.1, pp3c1_36580v3.1, pp3c3_15310v3.1, pp3c23_4470v3.1, pp3c1_25410v3.1, pp3c1_36560v3.1, pp3c4_13990v3.1, pp3c24_2690v3.1, pp3c9_18330v3.1, pp3c14_12200v3.1, pp3c1_22860v3.1, pp3c18_18510v3.1, pp3c5_9520v3.1

MapMan bin: RNA biosynthesis > organelle machinery
Identifier: 15.6
Parent bin: RNA biosynthesis
Child terms with annotated genes: RNA biosynthesis > organelle machinery > RNA polymerase activities (28); RNA biosynthesis > organelle machinery > transcriptional regulation (25)
